Riboflavin biosynthesis in Salinarimonas soli

Class: Cofactor biosynthesis. Proteins placed by automatic annotation (unreviewed entries).

Sub-pathway: 2-hydroxy-3-oxobutyl phosphate from D-ribulose 5-phosphate
Step 1 of 1: 3,4-dihydroxy-2-butanone-4-phosphate synthase (EC 4.1.99.12). Genes: ribB (F0L46_13135, A0A5B2VDD4)
  D-ribulose 5-phosphate = (2S)-2-hydroxy-3-oxobutyl phosphate + formate + H(+) [RHEA:18457]

Sub-pathway: 5-amino-6-(D-ribitylamino)uracil from GTP
Step 2 of 4: diaminohydroxyphosphoribosylaminopyrimidine deaminase (EC 3.5.4.26); 5-amino-6-(5-phosphoribosylamino)uracil reductase (EC 1.1.1.193). Genes: ribD (F0L46_06980, A0A5B2VHC5)
  2,5-diamino-6-hydroxy-4-(5-phosphoribosylamino)-pyrimidine + H2O + H(+) = 5-amino-6-(5-phospho-D-ribosylamino)uracil + NH4(+) [RHEA:21868]
  5-amino-6-(5-phospho-D-ribitylamino)uracil + NADP(+) = 5-amino-6-(5-phospho-D-ribosylamino)uracil + NADPH + H(+) [RHEA:17845]

Sub-pathway: riboflavin from 2-hydroxy-3-oxobutyl phosphate and 5-amino-6-(D-ribitylamino)uracil
Step 1 of 2: 6,7-dimethyl-8-ribityllumazine synthase (EC 2.5.1.78). Genes: ribH (F0L46_06990, A0A5B2VHP3)
  (2S)-2-hydroxy-3-oxobutyl phosphate + 5-amino-6-(D-ribitylamino)uracil = 6,7-dimethyl-8-(1-D-ribityl)lumazine + phosphate + 2 H2O + H(+) [RHEA:26152]

Not placed at a step:
Other members. Genes: F0L46_25365 (A0A5B2UVA1), F0L46_21840 (A0A5B2V7J5), F0L46_09055 (A0A5B2VDX6), F0L46_13505 (A0A5B2VEJ0)
